RNA biosynthesis > DNA-dependent RNA polymerase complexes > RNA polymerase III complex
Marchantia polymorpha, MapMan bin assignment (MapMan store resource 538)

Identifier: 15.1.3
Parent bin: RNA biosynthesis > DNA-dependent RNA polymerase complexes
Child terms with annotated genes: RNA biosynthesis > DNA-dependent RNA polymerase complexes > RNA polymerase III complex > subunit NRPC1 (1); RNA biosynthesis > DNA-dependent RNA polymerase complexes > RNA polymerase III complex > subunit NRPC2 (1); RNA biosynthesis > DNA-dependent RNA polymerase complexes > RNA polymerase III complex > subunit NRPC3 (1); RNA biosynthesis > DNA-dependent RNA polymerase complexes > RNA polymerase III complex > subunit NRPC4 (1); RNA biosynthesis > DNA-dependent RNA polymerase complexes > RNA polymerase III complex > subunit NRPC5 (1); RNA biosynthesis > DNA-dependent RNA polymerase complexes > RNA polymerase III complex > subunit NRPC7 (1); RNA biosynthesis > DNA-dependent RNA polymerase complexes > RNA polymerase III complex > subunit NRPC9 (1); RNA biosynthesis > DNA-dependent RNA polymerase complexes > RNA polymerase III complex > subunit NRPC11 (2)

RNA biosynthesis > DNA-dependent RNA polymerase complexes > RNA polymerase III complex > subunit NRPC1 (1):
mapoly0051s0017

RNA biosynthesis > DNA-dependent RNA polymerase complexes > RNA polymerase III complex > subunit NRPC2 (1):
- mapoly0097s0027

RNA biosynthesis > DNA-dependent RNA polymerase complexes > RNA polymerase III complex > subunit NRPC3 (1):
- mapoly0091s0022

RNA biosynthesis > DNA-dependent RNA polymerase complexes > RNA polymerase III complex > subunit NRPC4 (1):
mapoly0090s0037

RNA biosynthesis > DNA-dependent RNA polymerase complexes > RNA polymerase III complex > subunit NRPC5 (1):
mapoly0051s0089

RNA biosynthesis > DNA-dependent RNA polymerase complexes > RNA polymerase III complex > subunit NRPC7 (1):
mapoly0050s0102

RNA biosynthesis > DNA-dependent RNA polymerase complexes > RNA polymerase III complex > subunit NRPC9 (1):
mapoly0101s0063

RNA biosynthesis > DNA-dependent RNA polymerase complexes > RNA polymerase III complex > subunit NRPC11 (2):
mapoly0079s0034, mapoly0064s0065
